Organism: Chlorogloeopsis fritschii PCC 6912. Proteins placed by automatic annotation (unreviewed entries).

Member: ferredoxin:protochlorophyllide reductase (ATP-dependent) (EC 1.3.7.7). Genes: chlB (PCC6912_61120, A0A433MXA1)
  chlorophyllide a + oxidized 2[4Fe-4S]-[ferredoxin] + 2 ADP + 2 phosphate = protochlorophyllide a + reduced 2[4Fe-4S]-[ferredoxin] + 2 ATP + 2 H2O [RHEA:28202]

Pathway: bacteriochlorophyll biosynthesis (porphyrin-containing compound metabolism) in Chlorogloeopsis fritschii PCC 6912.
